Organism: Rattus norvegicus (translated from human by orthology)
Evidence: text mining, prediction, high-throughput screens or automatic expansion of pathway diagrams; not curated as such by hand

Text-mined or predicted regulation:
Transcription factors without a cited paper, each regulates transcription of [this gene product]: A0A8I5ZMQ8, A6KC47, Egr1, Esr1, Fos, Foxa1, Foxp1, Gata2, Gata3, Mitf, Prdm14, Runx1, Tal1, Tfap2c, Tp53, Zfp263 [PAZAR, DoRothEA confidence D]; A6HJ62, A6HRJ3, A6IHA5, Batf, Bcl11a, F7EYG9, Pax5, Rela, Terf2 [ReMap, DoRothEA confidence D]; Nfkb1 [ENCODE-proximal, JASPAR, ReMap, DoRothEA confidence C]; Nfkb2, Relb [HOCOMOCO, JASPAR, ReMap, DoRothEA confidence C]

Target: Ankrd33b
Identifier: D3ZTU7